One subsystem of EMBL GEMs Solirubrum puertoriconensis MC1A, a genome-scale metabolic model of Solirubrum puertoriconensis MC1A: 20 reactions and 16 genes.
The model file names no subsystems; reactions are grouped by the subsystem or pathway that their identifiers have in BiGG, VMH, KEGG or MetaCyc, so a group may be only a fragment of its pathway.

- Acetyl-CoA + L-Homoserine <=> CoA + O Acetyl L homoserine in the cytosol. Homoserine O trans acetylase (EC 2.3.1.31), encoded by WP_059069489.1 or WP_059069491.1 or (WP_059069489.1 and WP_059071662.1).
- Hydrogen sulfide + O Acetyl L homoserine => Acetate + H+ + L-Homocysteine in the cytosol. O acetylhomoserine  thiol  lyase (EC 2.5.1.49), encoded by WP_059069491.1 or WP_059072346.1.
- S-Adenosyl-L-homocysteine + H2O <=> Adenosine + L-Homocysteine in the cytosol. Adenosylhomocysteinase (EC 3.3.1.1), encoded by WP_059072136.1.
- L-Homocysteine + L-Serine => L-Cystathionine + H2O in the cytosol. Cystathionine beta synthase (EC 4.2.1.22), encoded by WP_059067357.1.
- L-Cystathionine + H2O => 2-Oxobutanoate + L-Cysteine + Ammonium in the cytosol. Cystathionine g lyase (EC 4.4.1.1), encoded by WP_059072346.1.
- L-Cysteine + O Acetyl L homoserine => Acetate + L-Cystathionine + H+ in the cytosol. Metb1 (EC 2.5.1.48), encoded by WP_059072346.1.
- L-Cystathionine + H2O => L-Homocysteine + Ammonium + Pyruvate in the cytosol. Cystathionine b-lyase (EC 4.4.1.8), encoded by WP_059067480.1 or WP_059072346.1.
- 5-Methyltetrahydrofolate + L-Homocysteine => H+ + L-Methionine + 5,6,7,8-Tetrahydrofolate in the cytosol. Methionine synthase (EC 2.1.1.13), encoded by WP_059066998.1.
- ATP + H2O + L-Methionine => S-Adenosyl-L-methionine + Phosphate + Diphosphate in the cytosol. Methionine adenosyltransferase (EC 2.5.1.6), encoded by WP_059072094.1.
- S-Adenosyl-L-methionine + Cytosine <=> S-Adenosyl-L-homocysteine + H+ + 5-Methylcytosine in the cytosol. Cytosine 5 methyltransferase (EC 2.1.1.37), no gene assigned.
- H2O + L-Methionine => 2-Oxobutanoate + Ammonium + Methanethiol in the cytosol. Methionine g lyase (EC 4.4.1.11), encoded by WP_059067331.1.
- Hydrogen peroxide + L-Methionine => H2O + L-Methionine Sulfoxide in the cytosol. Methionine oxidation (spontaneous), spontaneous (no gene).
- L-Methionine Sulfoxide + Reduced thioredoxin => H2O + L-Methionine + Oxidized thioredoxin in the cytosol. L-methionine-S-oxide reductase (EC 1.8.4.14), encoded by WP_059070731.1 or WP_059071348.1.
- Hydrogen peroxide + L-Methionine => H2O + L-methionine-R-sulfoxide in the cytosol. Methionine oxidation 2 (spontaneous), spontaneous (no gene).
- L-methionine-R-sulfoxide + Reduced thioredoxin => H2O + L-Methionine + Oxidized thioredoxin in the cytosol. L-methionine-R-sulfoxide reductase (EC 1.8.4.14), encoded by WP_059070731.1 or WP_059072501.1 or (WP_059071613.1 and WP_059071923.1) or (WP_059071923.1 and WP_059072360.1).
- 5-Methyltetrahydrofolate + L-Homocysteine => L-Methionine + 5,6,7,8-Tetrahydrofolate in the cytosol. METS (EC 2.1.1.13), encoded by WP_059066998.1.
- L-Cysteine + O-Succinyl-L-homoserine => L-Cystathionine + H+ + Succinate in the cytosol. O-succinylhomoserine lyase (L-cysteine) (EC 2.5.1.48), encoded by WP_059067480.1 or WP_059069491.1 or WP_059072346.1.
- L-Homoserine + Succinyl-CoA => CoA + O-Succinyl-L-homoserine in the cytosol. Homoserine O-succinyltransferase (EC 2.3.1.46), no gene assigned.
- Hydrogen sulfide + O-Succinyl-L-homoserine => H+ + L-Homocysteine + Succinate in the cytosol. O-succinylhomoserine lyase (H2S) (EC 2.5.1.48), encoded by WP_059069491.1 or WP_059072346.1.
- H2O + O-Succinyl-L-homoserine => 2-Oxobutanoate + H+ + Ammonium + Succinate in the cytosol. O succinylhomoserine lyase  elimination   reversible (EC 4.2.99.9), encoded by WP_059072346.1.

Genes: WP_059072136.1, WP_059069491.1, WP_059072346.1, WP_059067480.1, WP_059067357.1, WP_059069489.1, WP_059071662.1, WP_059072094.1, WP_059067331.1, WP_059066998.1, WP_059070731.1, WP_059071348.1, WP_059072501.1, WP_059071613.1, WP_059071923.1, WP_059072360.1

Subsystem: Methionine Metabolism